One subsystem of EMBL GEMs Allosalinactinospora lopnorensis CA15 2, a genome-scale metabolic model of Allosalinactinospora lopnorensis CA15 2: 3 reactions and 2 genes.
The model file names no subsystems; reactions are grouped by the subsystem or pathway that their identifiers have in BiGG, VMH, KEGG or MetaCyc, so a group may be only a fragment of its pathway.

reaction | equation | compartment | EC | gene rule | PMID
HSDx | L-Homoserine + NAD+ ⇌ L-Aspartate 4-semialdehyde + H+ + NADH | cytosol | 1.1.1.3 | WP_046470121.1 | -
L-allo-Threonine Aldolase | L-Allo-threonine → Acetaldehyde + Glycine | cytosol | 4.1.2.5 | WP_046468407.1 | -
Threonine aldolase | L-Threonine → Acetaldehyde + Glycine | cytosol | 4.1.2.5 | WP_046468407.1 | -

Genes: WP_046470121.1, WP_046468407.1

Subsystem: Glycine, serine, alanine, and threonine metabolism